A KEGG organism pathway
Organism: Dinoroseobacter shibae (Prokaryotes > Bacteria > Alphaproteobacteria > Dinoroseobacter)
Genes are placed on KEGG's reference pathway by orthology. The organism may not use every step.

[Reaction sequence 1 (genes listed for only part of it)]
1) Phenylacetic acid => Phenylacetyl-CoA. ATP + Phenylacetic acid + CoA <=> AMP + Diphosphate + Phenylacetyl-CoA (R02539, EC 6.2.1.30). Catalysed by phenylacetate-CoA ligase: paaK (Dshi_3824).
2) Phenylacetyl-CoA => 2-(1,2-Epoxy-1,2-dihydrophenyl)acetyl-CoA. Phenylacetyl-CoA + Oxygen + NADPH + H+ <=> 2-(1,2-Epoxy-1,2-dihydrophenyl)acetyl-CoA + H2O + NADP+ (R09838, EC 1.14.13.149). Catalysed by ring-1,2-phenylacetyl-CoA epoxidase subunit PaaA: paaA (Dshi_3818); ring-1,2-phenylacetyl-CoA epoxidase subunit PaaB: paaB (Dshi_3819); ring-1,2-phenylacetyl-CoA epoxidase subunit PaaC: paaC (Dshi_3820); ring-1,2-phenylacetyl-CoA epoxidase subunit PaaD: paaD (Dshi_3821); ring-1,2-phenylacetyl-CoA epoxidase subunit PaaE: paaE (Dshi_3822).
3) 2-(1,2-Epoxy-1,2-dihydrophenyl)acetyl-CoA <=> 2-Oxepin-2(3H)-ylideneacetyl-CoA (R09837, EC 5.3.3.18). Catalysed by 2-(1,2-epoxy-1,2-dihydrophenyl)acetyl-CoA isomerase: Dshi_1753.
4) 2-Oxepin-2(3H)-ylideneacetyl-CoA => 3-Oxo-5,6-dehydrosuberyl-CoA semialdehyde. 2-Oxepin-2(3H)-ylideneacetyl-CoA + H2O <=> 3-Oxo-5,6-dehydrosuberyl-CoA semialdehyde (R09836, EC 3.3.2.12). Catalysed by oxepin-CoA hydrolase / 3-oxo-5,6-dehydrosuberyl-CoA semialdehyde dehydrogenase: paaZ (Dshi_3827).
5) 3-Oxo-5,6-dehydrosuberyl-CoA semialdehyde => 3-Oxo-5,6-dehydrosuberyl-CoA. 3-Oxo-5,6-dehydrosuberyl-CoA semialdehyde + NADP+ + H2O <=> 3-Oxo-5,6-dehydrosuberyl-CoA + NADPH + H+ (R09820, EC 1.2.1.91). Catalysed by oxepin-CoA hydrolase / 3-oxo-5,6-dehydrosuberyl-CoA semialdehyde dehydrogenase: paaZ.
6) 3-Oxo-5,6-dehydrosuberyl-CoA => 5-Carboxy-2-pentenoyl-CoA. 3-Oxo-5,6-dehydrosuberyl-CoA + CoA <=> 5-Carboxy-2-pentenoyl-CoA + Acetyl-CoA (R09839, EC 2.3.1.223). Catalysed by 2-(1,2-epoxy-1,2-dihydrophenyl)acetyl-CoA isomerase: Dshi_1753.
7) 5-Carboxy-2-pentenoyl-CoA => (3S)-3-Hydroxyadipyl-CoA. Reaction R06942. No gene is listed for this step.
8) (3S)-3-Hydroxyadipyl-CoA => 3-Oxoadipyl-CoA. (3S)-3-Hydroxyadipyl-CoA + NAD+ <=> 3-Oxoadipyl-CoA + NADH + H+ (R06941, EC 1.1.1.157). Catalysed by 3-hydroxybutyryl-CoA dehydrogenase: hbdA (Dshi_0214).
9) 3-Oxoadipyl-CoA => Succinyl-CoA. Reaction R00829. No gene is listed for this step.

[Further reactions]
  trans-Cinnamate => cis-3-(3-Carboxyethenyl)-3,5-cyclohexadiene-1,2-diol. trans-Cinnamate + Oxygen + NADH + H+ <=> cis-3-(3-Carboxyethenyl)-3,5-cyclohexadiene-1,2-diol + NAD+ (R06783, EC 1.14.12.19). Catalysed by 3-phenylpropionate/trans-cinnamate dioxygenase ferredoxin reductase component: Dshi_0114.
  trans-3-Hydroxycinnamate => trans-2,3-Dihydroxycinnamate. trans-3-Hydroxycinnamate + Oxygen + NADH + H+ <=> trans-2,3-Dihydroxycinnamate + H2O + NAD+ (R06787, EC 1.14.13.127). Catalysed by 3-(3-hydroxy-phenyl)propionate hydroxylase: Dshi_3815, Dshi_1039.
  2-Hydroxy-2,4-pentadienoate => 4-Hydroxy-2-oxopentanoate. 2-Hydroxy-2,4-pentadienoate + H2O <=> 4-Hydroxy-2-oxopentanoate (R02601, EC 4.2.1.80). Catalysed by 2-keto-4-pentenoate hydratase: Dshi_0880.
  3-(3-Hydroxyphenyl)propanoic acid => 3-(2,3-Dihydroxyphenyl)propanoate. 3-(3-Hydroxyphenyl)propanoic acid + Oxygen + NADH + H+ <=> 3-(2,3-Dihydroxyphenyl)propanoate + H2O + NAD+ (R06786, EC 1.14.13.127). Catalysed by 3-(3-hydroxy-phenyl)propionate hydroxylase: Dshi_3815, Dshi_1039.
  Phenylpropanoate => cis-3-(Carboxy-ethyl)-3,5-cyclo-hexadiene-1,2-diol. Phenylpropanoate + Oxygen + NADH + H+ <=> cis-3-(Carboxy-ethyl)-3,5-cyclo-hexadiene-1,2-diol + NAD+ (R06782, EC 1.14.12.19). Catalysed by 3-phenylpropionate/trans-cinnamate dioxygenase ferredoxin reductase component: Dshi_0114.
  Phenylacetyl-CoA => Phenylacetic acid. Phenylacetyl-CoA + H2O <=> Phenylacetic acid + CoA (R09840, EC 3.1.2.-). Catalysed by acyl-CoA thioesterase: paaI (Dshi_3825).
  Phenylpyruvate <=> L-Phenylalanine. L-Phenylalanine + 2-Oxoglutarate <=> Phenylpyruvate + L-Glutamate (R00694, EC 2.6.1.1, 2.6.1.57, 2.6.1.9). Catalysed by aspartate aminotransferase: aspC (Dshi_0762); histidinol-phosphate aminotransferase: Dshi_2088, hisC (Dshi_2946); aromatic-amino-acid transaminase: Dshi_0145.
  D-Phenylalanine => Phenylpyruvate. D-Phenylalanine + H2O + Quinone <=> Phenylpyruvate + Ammonia + Hydroquinone (R01374, EC 1.4.5.1). Catalysed by D-amino-acid dehydrogenase: dadA (Dshi_0558).
  D-Phenylalanine <=> Phenylpyruvate. D-Phenylalanine + 2-Oxoglutarate <=> Phenylpyruvate + D-Glutamate (R01582, EC 2.6.1.21). Catalysed by D-alanine transaminase: dat (Dshi_3150).
  L-Phenylalanine => 2-Phenylacetamide. L-Phenylalanine + Oxygen <=> 2-Phenylacetamide + CO2 (R00698, EC 1.11.1.21). Catalysed by catalase-peroxidase: katG (Dshi_3801).

The pathway described above: Phenylalanine metabolism - Dinoroseobacter shibae
KEGG pathway dsh00360
Class: Metabolism > Amino acid metabolism
